Organism: Falco tinnunculus. Proteins placed by automatic annotation (unreviewed entries).

Other members. Genes: ENSFTIG00000002178.1 (A0A8C4TZ73), ENSFTIG00000013433.1 (A0A8C4V3M3)

Pathway: sulfate assimilation (sulfur metabolism) in Falco tinnunculus.
